Fe-Mo cofactor biosynthesis in Aromatoleum tolulyticum

Class: Cofactor biosynthesis. Proteins placed by automatic annotation (unreviewed entries).

Other members. Genes: SAMN05421829_104253 (A0A1N6SXB7), SAMN05421829_104268 (A0A1N6SZ16), SAMN05421829_104271 (A0A1N6SZ98), SAMN05421829_11645 (A0A1N7B4I7), SAMN05421829_11644 (A0A1N7B4L4), SAMN05421829_11665 (A0A1N7B5R0)
